Organism: Oryza sativa ssp. japonica
Source: MapMan bin assignment (PLAZA 5.0)

Genes assigned to this bin (5):
- LOC4326846 (pyrophosphate-energized vacuolar membrane proton pump)
- LOC4331044 (pyrophosphate-energized vacuolar membrane proton pump)
- LOC4337864 (pyrophosphate-energized vacuolar membrane proton pump 1)
- LOC4340298 (pyrophosphate-energized vacuolar membrane proton pump)
- LOC4341645 (pyrophosphate-energized vacuolar membrane proton pump)

MapMan bin: Multi-process regulation > pyrophosphate homeostasis > proton-translocating pyrophosphatase (VHP1)
Identifier: 27.6.3
Parent bin: Multi-process regulation > pyrophosphate homeostasis
